Pathway: Carotenoid biosynthesis - Streptomyces glycanivorans
KEGG pathway sgly00906
Organism: Streptomyces glycanivorans (Prokaryotes > Bacteria > Actinomycetota > Streptomyces)
Derived from the reference map by orthology, which does not show that the pathway is active here.
Only part of this genome's gene assignments is listed here.
Class: Metabolism > Metabolism of terpenoids and polyketides

Reactions:
15-cis-Phytoene => all-trans-Phytofluene. 15-cis-Phytoene + Acceptor <=> all-trans-Phytofluene + Reduced acceptor (R09692, EC 1.3.99.28, 1.3.99.29, 1.3.99.31). Catalysed by phytoene desaturase: crtI (P8A20_01750).
all-trans-Phytofluene => all-trans-zeta-Carotene. all-trans-Phytofluene + Acceptor <=> all-trans-zeta-Carotene + Reduced acceptor (R04787, EC 1.3.99.28, 1.3.99.29, 1.3.99.31). Catalysed by phytoene desaturase: crtI.
all-trans-zeta-Carotene => all-trans-Neurosporene. all-trans-zeta-Carotene + Reduced acceptor + Oxygen <=> all-trans-Neurosporene + 2 H2O + Acceptor (R04798, EC 1.3.99.26, 1.3.99.28, 1.3.99.31). Catalysed by phytoene desaturase: crtI.
all-trans-Neurosporene => Lycopene. all-trans-Neurosporene + Reduced acceptor + Oxygen <=> Lycopene + Acceptor + 2 H2O (R04800, EC 1.3.99.26, 1.3.99.31). Catalysed by phytoene desaturase: crtI.
